Organism: Helianthus annuus
Source: MapMan bin assignment (PLAZA 5.0)

Genes assigned to this bin (1):
- HanXRQChr16g0518061

MapMan bin: Carbohydrate metabolism > plastidial glycolysis > ATP-dependent phosphofructokinase
Identifier: 3.12.1
Parent bin: Carbohydrate metabolism > plastidial glycolysis
